Purine metabolism in unclassified Ruminococcaceae (metagenomic species pangenome msp_0588)
Subsystem of Gut microbiome atlas model msp_0588, a genome-scale metabolic model of unclassified Ruminococcaceae (metagenomic species pangenome msp_0588). It holds 51 reactions.
The model file names no subsystems; reactions are grouped by the subsystem or pathway that their identifiers have in BiGG, VMH, KEGG or MetaCyc, so a group may be only a fragment of its pathway.

1. ATP phosphohydrolase (protein-secreting), EC 3.6.1.3, 3.6.1.5, 3.6.1.8, 3.6.1.15, 3.6.3.1, 3.6.3.2, 3.6.3.3, 3.6.3.4, 3.6.3.5, 3.6.3.6, 3.6.3.7, 3.6.3.8, 3.6.3.9, 3.6.3.10, 3.6.3.11, 3.6.3.12, 3.6.3.14, 3.6.3.15, 3.6.3.16, 3.6.3.17, 3.6.3.18, 3.6.3.19, 3.6.3.20, 3.6.3.21, 3.6.3.22, 3.6.3.23, 3.6.3.24, 3.6.3.25, 3.6.3.26, 3.6.3.27, 3.6.3.28, 3.6.3.29, 3.6.3.30, 3.6.3.31, 3.6.3.32, 3.6.3.33, 3.6.3.34, 3.6.3.35, 3.6.3.36, 3.6.3.37, 3.6.3.38, 3.6.3.39, 3.6.3.40, 3.6.3.41, 3.6.3.42, 3.6.3.43, 3.6.3.44, 3.6.3.46, 3.6.3.47, 3.6.3.48, 3.6.3.49, 3.6.3.50, 3.6.3.51, 3.6.3.52, 3.6.3.53, 3.6.4.1, 3.6.4.2, 3.6.4.3, 3.6.4.4, 3.6.4.5, 3.6.4.6, 3.6.4.7, 3.6.4.8, 3.6.4.9, 3.6.4.10, 3.6.4.11, 3.6.1.-
   H2O + ATP => ADP + Phosphate + H+  (cytosol)

2. ATP:AMP phosphotransferase, EC 2.7.4.3
   ATP + AMP <=> 2 ADP  (cytosol)

3. P1,P4-Bis(5'-adenosyl) tetraphosphate nucleotidohydrolase, EC 3.6.1.17
   H2O + AppppA => ATP + AMP  (cytosol)

4. Guanosine 5'-triphosphate pyrophosphohydrolase, EC 3.6.1.8, 3.6.1.19
   H2O + GTP => PPi + GMP  (cytosol)

5. ATP:(d)GMP phosphotransferase, EC 2.7.4.8
   ATP + GMP <=> ADP + GDP  (cytosol)

6. Xanthosine-5'-phosphate:ammonia ligase (AMP-forming), EC 6.3.4.1, 6.3.5.2
   ATP + NH3 + XMP <=> PPi + AMP + H+ + GMP  (cytosol)

7. ATP:GTP 3'-pyrophosphotransferase, EC 2.7.6.5
   ATP + GTP => AMP + Guanosine 5'-triphosphate,3'-diphosphate  (cytosol)

8. Guanosine 3'-diphosphate 5'-triphosphate 5'-phosphohydrolase, EC 3.6.1.11, 3.6.1.40
   H2O + Guanosine 5'-triphosphate,3'-diphosphate => Phosphate + H+ + Guanosine 3',5'-bis(diphosphate)  (cytosol)

9. GTP:pyruvate O2-phosphotransferase, EC 2.7.1.40
   GDP + Phosphoenolpyruvate => Pyruvate + GTP  (cytosol)

10. Inosine 5'-triphosphate pyrophosphohydrolase, EC 3.6.1.8, 3.6.1.19
   H2O + ITP => PPi + IMP  (cytosol)

11. IMP 1,2-hydrolase (decyclizing), EC 3.5.4.10
   H2O + IMP <=> FAICAR  (cytosol)

12. IMP:NAD+ oxidoreductase, EC 1.1.1.205
   H2O + NAD + IMP <=> NADH + H+ + XMP  (cytosol)

13. Xanthosine-5'-phosphate:L-glutamine amido-ligase (AMP-forming), EC 6.3.5.2
   H2O + ATP + L-Glutamine + XMP => PPi + AMP + L-Glutamate + H+ + GMP  (cytosol)

14. IMP:L-aspartate ligase (GDP-forming), EC 6.3.4.4
   GTP + L-Aspartate + IMP <=> Phosphate + GDP + 2 H+ + Adenylosuccinate  (cytosol)

15. N6-(1,2-Dicarboxyethyl)AMP AMP-lyase, EC 4.3.2.2
   Adenylosuccinate <=> AMP + Fumarate  (cytosol)

16. 1-(5'-Phosphoribosyl)-5-amino-4-(N-succinocarboxamide)-imidazole, EC 4.3.2.2
   SAICAR <=> Fumarate + AICAR  (cytosol)

17. 10-Formyltetrahydrofolate:5'-phosphoribosyl-5-amino-4-, EC 2.1.2.3
   10-Formyltetrahydrofolate + AICAR => Tetrahydrofolate + FAICAR  (cytosol)

18. ADPribose ribophosphohydrolase, EC 3.6.1.13
   H2O + ADPribose => AMP + ribose-5-phosphate  (cytosol)

19. 5-Phosphoribosylamine:pyrophosphate phosphoribosyltransferase, EC 2.4.2.14
   H2O + L-Glutamine + PRPP => PPi + L-Glutamate + 5-Phosphoribosylamine  (cytosol)

20. 5-Phospho-D-ribosylamine:glycine ligase (ADP-forming), EC 6.3.4.13
   ATP + Glycine + 5-Phosphoribosylamine => ADP + Phosphate + H+ + GAR  (cytosol)

21. 10-Formyltetrahydrofolate:5'-phosphoribosylglycinamide, EC 2.1.2.2
   10-Formyltetrahydrofolate + GAR => H+ + Tetrahydrofolate + N-Formyl-GAR  (cytosol)

22. 5'-Phosphoribosylformylglycinamide:L-glutamine amido-ligase, EC 6.3.5.3
   H2O + ATP + L-Glutamine + N-Formyl-GAR => ADP + Phosphate + L-Glutamate + H+ + 5'-Phosphoribosylformylglycinamidine  (cytosol)

23. 2-(Formamido)-N1-(5-phosphoribosyl)acetamidine cyclo-ligase, EC 6.3.3.1
   ATP + 5'-Phosphoribosylformylglycinamidine <=> ADP + Phosphate + H+ + AIR  (cytosol)

24. P1,P4-Bis(5'-nucleosyl)-tetraphosphate nucleotidohydrolase, EC 3.6.1.17
   H2O + GppppG => GTP + GMP  (cytosol)

25. Adenosine ribohydrolase, EC 3.2.2.1, 3.2.2.7, 3.2.2.8
   H2O + Adenosine <=> D-Ribose + Adenine  (cytosol)

26. Guanosine ribohydrolase, EC 3.2.2.1, 3.2.2.8
   H2O + Guanosine <=> D-Ribose + Guanine  (cytosol)

27. Inosine ribohydrolase, EC 3.2.2.1, 3.2.2.2, 3.2.2.8
   H2O + Inosine <=> D-Ribose + HYXN  (cytosol)

28. Xanthosine ribohydrolase, EC 3.2.2.1, 3.2.2.8
   H2O + Xanthosine <=> D-Ribose + XAN  (cytosol)

29. XMP:pyrophosphate phosphoribosyltransferase, EC 2.4.2.22, 2.4.2.8
   PRPP + XAN => PPi + XMP  (cytosol)

30. Xanthosine:orthophosphate ribosyltransferase, EC 2.4.2.1
   Phosphate + H+ + Xanthosine <=> XAN + Ribose 1-phosphate  (cytosol)

31. Adenosine:orthophosphate ribosyltransferase, EC 2.4.2.1
   Phosphate + H+ + Adenosine <=> Adenine + Ribose 1-phosphate  (cytosol)

32. AMP:pyrophosphate phosphoribosyltransferase, EC 2.4.2.7, 2.4.2.8
   PRPP + Adenine => PPi + AMP  (cytosol)

33. Adenine aminohydrolase, EC 3.5.4.2
   H2O + H+ + Adenine => NH3 + HYXN  (cytosol)

34. IMP:pyrophosphate phosphoribosyltransferase, EC 2.4.2.8
   PRPP + HYXN => PPi + IMP  (cytosol)

35. inosine:orthophosphate ribosyltransferase, EC 2.4.2.1, 2.4.2.15
   Phosphate + H+ + Inosine <=> HYXN + Ribose 1-phosphate  (cytosol)

36. Deoxyinosine:orthophosphate ribosyltransferase, EC 2.4.2.1, 2.4.2.4
   Phosphate + H+ + Deoxyinosine <=> HYXN + deoxyribose-1-phosphate  (cytosol)

37. Deoxyguanosine:orthophosphate ribosyltransferase, EC 2.4.2.1, 2.4.2.4
   Phosphate + H+ + Deoxyguanosine <=> Guanine + deoxyribose-1-phosphate  (cytosol)

38. GMP:pyrophosphate phosphoribosyltransferase, EC 2.4.2.7, 2.4.2.8, 2.4.2.22
   PRPP + Guanine => PPi + GMP  (cytosol)

39. guanosine:orthophosphate ribosyltransferase, EC 2.4.2.1, 2.4.2.15
   Phosphate + H+ + Guanosine <=> Guanine + Ribose 1-phosphate  (cytosol)

40. Deoxyadenosine:orthophosphate ribosyltransferase, EC 2.4.2.1, 2.4.2.4
   Phosphate + H+ + Deoxyadenosine <=> Adenine + deoxyribose-1-phosphate  (cytosol)

41. dGTP triphosphohydrolase, EC 3.1.5.1
   H+ + Deoxyguanosine + Triphosphate => H2O + dGTP  (cytosol)

42. 2'-Deoxyguanosine 5'-triphosphate pyrophosphohydrolase, EC 3.6.1.19
   H2O + dGTP => PPi + dGMP  (cytosol)

43. ATP:(d)GMP phosphotransferase, EC 2.7.4.12, 2.7.4.8
   ATP + dGMP <=> ADP + dGDP  (cytosol)

44. dATP:pyruvate O2-phosphotransferase, EC 2.7.1.40
   Phosphoenolpyruvate + dGDP => Pyruvate + dGTP  (cytosol)

45. P1,P4-Bis(5'-nucleosyl)-tetraphosphate nucleotidohydrolase, EC 3.6.1.17
   H2O + XppppX => XMP + XTP  (cytosol)

46. XTP pyrophosphohydrolase, EC 3.6.1.19
   H2O + XTP => PPi + XMP  (cytosol)

47. 2'-Deoxyinosine-5'-triphosphate pyrophosphohydrolase, EC 3.6.1.19
   H2O + dITP => PPi + dIMP  (cytosol)

48. 1-(5'-Phosphoribosyl)-5-amino-4-imidazolecarboxamide:pyrophosphate, EC 2.4.2.7
   PRPP + 5-Amino-4-imidazolecarboxyamide => PPi + AICAR  (cytosol)

49. 1-(5-Phosphoribosyl)-5-amino-4-carboxyimidazole:L-aspartate ligase, EC 6.3.2.6
   ATP + L-Aspartate + 5'-Phosphoribosyl-4-carboxy-5-aminoimidazole => ADP + Phosphate + 2 H+ + SAICAR  (cytosol)

50. 5-carboxyamino-1-(5-phospho-D-ribosyl)imidazole carboxymutase, EC 5.4.99.18
   5'-Phosphoribosyl-4-carboxy-5-aminoimidazole => H+ + 5-phosphoribosyl-5-carboxyaminoimidazole  (cytosol)

51. Ribonucleotide reductase: GTP, EC 1.17.4.2
   GTP + trdrd => H2O + dGTP + trdox  (cytosol)